One subsystem of Pgriseofulvum (Penicillium-GEMs), a genome-scale metabolic model of Penicillium griseofulvum: 3 reactions and 4 genes.
The model file names no subsystems; reactions are grouped by the subsystem or pathway that their identifiers have in BiGG, VMH, KEGG or MetaCyc, so a group may be only a fragment of its pathway.

reaction | equation | compartment | EC | gene rule | PMID
no name ENZRXN-23079 | L-phenylalanine + L-serine + 2 ATP => cyclo(L-Phe-L-Ser) + 2 ADP + 2 H+ + 2 phosphate | CCO-CYTOSOL | - | KXG49620.1 | -
cyclo(L-Phe-L-Ser) monooxygenase | 2 NAD(P)H + cyclo(L-Phe-L-Ser) + 2 oxygen + 2 H+ => 2 NAD(P)+ + 2 H2O + 3-benzyl-3,6-dihydroxy-6-(hydroxymethyl)-diketopiperazine | CCO-CYTOSOL | - | KXG49617.1 or KXG51392.1 | -
no name ENZRXN-23083 | 3-benzyl-3,6 -bis(cysteinylglycine)- 6-(hydroxymethyl)-diketopiperazine + 2 H2O => 2 glycine + 3-benzyl-3,6 -bis(cysteinyl)- 6-(hydroxymethyl)-diketopiperazine | CCO-CYTOSOL | - | KXG45678.1 | -

Subsystem: gliotoxin biosynthesis